# Do010746.1 targets

Organism: Dichanthelium oligosanthes
Source: PlantRegMap
Method: promoter motif matches that lie in conserved elements or pass the FunTFBS conservation filter

Targets with a functional binding site (FunTFBS) (99):
Do001837.1, Do027863.1, Do019193.1, Do026885.1, Do026828.1, Do025633.1, Do004359.1, Do004937.1, Do001226.1, Do024322.1, Do028218.1, Do005878.1, Do004017.1, Do028320.1, Do018000.1, Do026873.1, Do026082.1, Do001175.1, Do007481.1, Do022429.1, Do025685.1, Do000266.1, Do005025.1, Do028242.1, Do018041.1,
Do002874.1, Do002318.1, Do027056.1, Do009982.1, Do000237.1, Do000959.1, Do012259.1, Do010819.1, Do007303.1, Do002445.1, Do014022.1, Do008851.1, Do010685.1, Do029304.1, Do022511.1, Do029952.1, Do014453.1, Do006417.1, Do021679.1, Do003081.1, Do025102.1, Do020654.1, Do006446.1, Do021382.1, Do005360.1,
Do016284.1, Do019968.1, Do022823.1, Do012414.1, Do021607.1, Do009566.1, Do023964.1, Do001427.1, Do002437.1, Do022162.1, Do010927.1, Do009405.1, Do024924.1, Do027805.1, Do026751.1, Do020319.1, Do015632.1, Do018611.1, Do018528.1, Do019296.1, Do015891.1, Do005213.1, Do019102.1, Do025061.1, Do003524.1,
Do002085.1, Do012214.1, Do014013.1, Do021164.1, Do027307.1, Do012141.1, Do008765.1, Do003442.1, Do019496.1, Do019642.1, Do026988.1, Do005889.1, Do021441.1, Do006178.1, Do004918.1, Do020796.1, Do006591.1, Do012269.1, Do022275.1, Do022070.1, Do012384.1, Do028295.1, Do022501.1, Do028761.1

Targets with a motif in a conserved element (105):
Do000144.1, Do000427.1, Do000580.1, Do000590.1, Do000687.1, Do000809.1, Do000850.1, Do001043.1, Do001366.1, Do001461.1, Do001649.1, Do002101.1, Do002171.1, Do002348.1, Do002613.1, Do002969.1, Do003095.1, Do003540.1, Do003661.1, Do004079.1, Do004198.1, Do005331.1, Do005340.1, Do005397.1, Do005424.1,
Do005435.1, Do005693.1, Do005948.1, Do005992.1, Do006170.1, Do007087.1, Do007092.1, Do007116.1, Do007162.1, Do007449.1, Do007460.1, Do007624.1, Do008092.1, Do008984.1, Do009126.1, Do009308.1, Do009756.1, Do009764.1, Do010169.1, Do010543.1, Do010592.1, Do010711.1, Do010715.1, Do011704.1, Do011752.1,
Do011968.1, Do012121.1, Do013020.1, Do013113.1, Do013565.1, Do013633.1, Do013648.1, Do014083.1, Do014525.1, Do014747.1, Do014893.1, Do015036.1, Do015075.1, Do015115.1, Do015118.1, Do015571.1, Do015579.1, Do016132.1, Do016565.1, Do016718.1, Do017338.1, Do017808.1, Do018035.1, Do018331.1, Do018363.1,
Do018432.1, Do018940.1, Do019362.1, Do019390.1, Do019434.1, Do019527.1, Do019546.1, Do019837.1, Do019867.1, Do019890.1, Do020201.1, Do020215.1, Do020522.1, Do020961.1, Do021554.1, Do021560.1, Do021963.1, Do022053.1, Do022863.1, Do024902.1, Do025391.1, Do025407.1, Do025782.1, Do026822.1, Do026835.1,
Do026991.1, Do027320.1, Do027338.1, Do028447.1, Do028894.1
